Protein lipoylation via endogenous pathway in Noviluteimonas gilva

Class: Protein modification. Proteins placed by automatic annotation (unreviewed entries).

Sub-pathway: protein N(6)-(lipoyl)lysine from octanoyl-[acyl-carrier-protein]
Step 1 of 2: lipoyl(octanoyl) transferase (EC 2.3.1.181). Genes: lipB (GN331_04460, A0A7C9HL55)
  octanoyl-[ACP] + L-lysyl-[protein] = N(6)-octanoyl-L-lysyl-[protein] + holo-[ACP] + H(+) [RHEA:17665]
Step 2 of 2: lipoyl synthase (EC 2.8.1.8). Genes: lipA (GN331_04465, A0A7C9HU79)
  [[Fe-S] cluster scaffold protein carrying a second [4Fe-4S](2+) cluster] + N(6)-octanoyl-L-lysyl-[protein] + 2 oxidized [2Fe-2S]-[ferredoxin] + 2 S-adenosyl-L-methionine + 4 H(+) = [[Fe-S] cluster scaffold protein] + N(6)-[(R)-dihydrolipoyl]-L-lysyl-[protein] + 4 Fe(3+) + 2 hydrogen sulfide + 2 5'-deoxyadenosine + 2 L-methionine + 2 reduced [2Fe-2S]-[ferredoxin] [RHEA:16585]
